MapMan bin: Phytohormone action > signalling peptides > NCRP (non-cysteine-rich-peptide) category > CLE-peptide activity > CLE-precursor polypeptide
Species: Helianthus annuus
Database: MapMan bin assignment (PLAZA 5.0)
Identifier: 11.10.1.10.1
Parent bin: Phytohormone action > signalling peptides > NCRP (non-cysteine-rich-peptide) category > CLE-peptide activity

Genes assigned to this bin (10):
- HanXRQChr04g0098341
- HanXRQChr05g0149681
- HanXRQChr08g0209111
- HanXRQChr09g0252651
- HanXRQChr14g0432331
- HanXRQChr15g0474251
- HanXRQChr16g0502081
- HanXRQChr16g0528861
- HanXRQMTg0579221
- HanXRQMTg0579691
